Organism: Caenorhabditis elegans

Inferred computationally, by protein orthology, from the curated human pathway; names of forms and residue numbers follow that pathway's proteins.

Steps in order:

Step 1: PTK6 binds ARAP1
Equation: Homologues of p-Y342-PTK6 + ARAP1 (F23H11.4) → p-Y342-PTK6:ARAP1
Location: cytosol
Where:
  Homologues of p-Y342-PTK6 = any of p-Y342-PTK6 (T25B9.5), p-Y342-PTK6 (M176.9), p-Y342-PTK6 (kin-21), p-Y342-PTK6 (kin-5), p-Y342-PTK6 (C35E7.10), p-Y342-PTK6 (F26E4.5), p-Y342-PTK6 (spe-8), p-Y342-PTK6 (T21G5.1), p-Y342-PTK6 (nipi-4), p-Y342-PTK6 (F59A3.8), p-Y342-PTK6 (C25A8.5), p-Y342-PTK6 (C55C3.4), p-Y342-PTK6 (F22B3.8), p-Y342-PTK6 (kin-14), p-Y342-PTK6 (F57B9.8), p-Y342-PTK6 (frk-1), p-Y342-PTK6 (T06C10.3), p-Y342-PTK6 (kin-26), p-Y342-PTK6 (T25B9.4), p-Y342-PTK6 (W01B6.5), p-Y342-PTK6 (ZK622.1), p-Y342-PTK6 (Y47G6A.5), p-Y342-PTK6 (Y52D5A.2), p-Y342-PTK6 (F23C8.7), p-Y342-PTK6 (R11E3.1), p-Y342-PTK6 (K09B11.5), p-Y342-PTK6 (Y69E1A.3)
  p-Y342-PTK6 (T25B9.5): with O4'-phospho-L-tyrosine at 342
  p-Y342-PTK6 (M176.9): with O4'-phospho-L-tyrosine at 342
  p-Y342-PTK6 (kin-21): with O4'-phospho-L-tyrosine at 342
  p-Y342-PTK6 (kin-5): with O4'-phospho-L-tyrosine at 342
  p-Y342-PTK6 (C35E7.10): with O4'-phospho-L-tyrosine at 342
  p-Y342-PTK6 (F26E4.5): with O4'-phospho-L-tyrosine at 342
  p-Y342-PTK6 (spe-8): with O4'-phospho-L-tyrosine at 342
  p-Y342-PTK6 (T21G5.1): with O4'-phospho-L-tyrosine at 342
  p-Y342-PTK6 (nipi-4): with O4'-phospho-L-tyrosine at 342
  p-Y342-PTK6 (F59A3.8): with O4'-phospho-L-tyrosine at 342
  p-Y342-PTK6 (C25A8.5): with O4'-phospho-L-tyrosine at 342
  p-Y342-PTK6 (C55C3.4): with O4'-phospho-L-tyrosine at 342
  p-Y342-PTK6 (F22B3.8): with O4'-phospho-L-tyrosine at 342
  p-Y342-PTK6 (kin-14): with O4'-phospho-L-tyrosine at 342
  p-Y342-PTK6 (F57B9.8): with O4'-phospho-L-tyrosine at 342
  p-Y342-PTK6 (frk-1): with O4'-phospho-L-tyrosine at 342
  p-Y342-PTK6 (T06C10.3): with O4'-phospho-L-tyrosine at 342
  p-Y342-PTK6 (kin-26): with O4'-phospho-L-tyrosine at 342
  p-Y342-PTK6 (T25B9.4): with O4'-phospho-L-tyrosine at 342
  p-Y342-PTK6 (W01B6.5): with O4'-phospho-L-tyrosine at 342
  p-Y342-PTK6 (ZK622.1): with O4'-phospho-L-tyrosine at 342
  p-Y342-PTK6 (Y47G6A.5): with O4'-phospho-L-tyrosine at 342
  p-Y342-PTK6 (Y52D5A.2): with O4'-phospho-L-tyrosine at 342
  p-Y342-PTK6 (F23C8.7): with O4'-phospho-L-tyrosine at 342
  p-Y342-PTK6 (R11E3.1): with O4'-phospho-L-tyrosine at 342
  p-Y342-PTK6 (K09B11.5): with O4'-phospho-L-tyrosine at 342
  p-Y342-PTK6 (Y69E1A.3): with O4'-phospho-L-tyrosine at 342
  p-Y342-PTK6:ARAP1 = complex of Homologues of p-Y342-PTK6, ARAP1 (F23H11.4)
References, PMID: 20554524
Follows, from another pathway: ERBB2 promotes PTK6 autophosphorylation
Leads to: step 2

Step 2: PTK6 phosphorylates ARAP1
Equation: ATP + p-Y342-PTK6:ARAP1 → p-Y231-ARAP1 (F23H11.4) + ADP + Homologues of p-Y342-PTK6
Location: cytosol
Catalyst: p-Y342-PTK6:ARAP1, protein tyrosine kinase activity (active unit: Homologues of p-Y342-PTK6) (EC 2.7.10.2)
Where:
  p-Y231-ARAP1 (F23H11.4): with O4'-phospho-L-tyrosine at 231
References, PMID: 21275903, 20554524

Step 3: PTK6 binds AKT1
Equation: Homologues of p-Y342-PTK6 + Homologues of AKT1 → p-Y342-PTK6:AKT1
Location: cytosol
Where:
  Homologues of AKT1 = any of AKT1 (akt-1), AKT1 (akt-2)
  p-Y342-PTK6:AKT1 = complex of Homologues of p-Y342-PTK6, Homologues of AKT1
References, PMID: 20606012
Follows, from another pathway: ERBB2 promotes PTK6 autophosphorylation
Leads to: step 4

Step 4: PTK6 phosphorylates AKT1
Equation: 2 ATP + p-Y342-PTK6:AKT1 → 2 ADP + p-Y342-PTK6:p-Y315,Y326-AKT1
Location: cytosol
Catalyst: p-Y342-PTK6:AKT1, protein tyrosine kinase activity (active unit: Homologues of p-Y342-PTK6) (EC 2.7.10.2)
Where:
  p-Y342-PTK6:p-Y315,Y326-AKT1 = complex of Homologues of p-Y342-PTK6, Homologues of p-Y315,Y326-AKT1
  Homologues of p-Y315,Y326-AKT1 = any of p-Y315,Y326-AKT1 (akt-1), p-Y315,Y326-AKT1 (akt-2)
  p-Y315,Y326-AKT1 (akt-1): with O4'-phospho-L-tyrosine at 315, O4'-phospho-L-tyrosine at 326
  p-Y315,Y326-AKT1 (akt-2): with O4'-phospho-L-tyrosine at 315, O4'-phospho-L-tyrosine at 326
References, PMID: 15539407, 20606012

Step 5: PTK6 phosphorylates CBL
Equation: sli-1 + 3 ATP → 3 ADP + phospho-sli-1 {O4'-phospho-L-tyrosine at 731, O4'-phospho-L-tyrosine at 700, O4'-phospho-L-tyrosine at 774}
Location: cytosol
Catalyst: Homologues of p-Y342-PTK6, protein tyrosine kinase activity (EC 2.7.10.2)
References, PMID: 23352614, 25019382
Follows, from another pathway: ERBB2 promotes PTK6 autophosphorylation
Leads to: step 6

Step 6: CBL autoubiquitinates
Equation: phospho-sli-1 {O4'-phospho-L-tyrosine at 731, O4'-phospho-L-tyrosine at 700, O4'-phospho-L-tyrosine at 774} + 3 ubiquitin → phospho-sli-1 {O4'-phospho-L-tyrosine at 731, O4'-phospho-L-tyrosine at 700, O4'-phospho-L-tyrosine at 774, ubiquitinylated lysine}
Location: cytosol
Catalyst: phospho-sli-1 {O4'-phospho-L-tyrosine at 731, O4'-phospho-L-tyrosine at 700, O4'-phospho-L-tyrosine at 774}, ubiquitin protein ligase activity (EC 2.3.2.-)
Where:
  ubiquitin = any of UBB(1-76) (F52C6.3), UBB(77-152) (F52C6.3), UBB(153-228) (F52C6.3), Homologues of UBC(1-76), Homologues of UBC(77-152), Homologues of UBC(153-228), Homologues of UBC(229-304), Homologues of UBC(305-380), Homologues of UBC(381-456), Homologues of UBC(457-532), Homologues of UBC(533-608), Homologues of UBC(609-684)
  Homologues of UBC(1-76) = any of ubq-1, ubq-2
  Homologues of UBC(77-152) = any of ubq-1, ubq-2
  Homologues of UBC(153-228) = any of ubq-1, ubq-2
  Homologues of UBC(229-304) = any of ubq-1, ubq-2
  Homologues of UBC(305-380) = any of ubq-1, ubq-2
  Homologues of UBC(381-456) = any of ubq-1, ubq-2
  Homologues of UBC(457-532) = any of ubq-1, ubq-2
  Homologues of UBC(533-608) = any of ubq-1, ubq-2
  Homologues of UBC(609-684) = any of ubq-1, ubq-2
References, PMID: 23352614

Members (34): C25A8.5, C35E7.10, C55C3.4, F22B3.8, F23C8.7, F23H11.4, F26E4.5, F52C6.3, F57B9.8, F59A3.8, K09B11.5, M176.9, R11E3.1, T06C10.3, T21G5.1, T25B9.4, T25B9.5, W01B6.5, Y47G6A.5, Y52D5A.2, Y69E1A.3, ZK622.1, akt-1, akt-2, frk-1, kin-14, kin-21, kin-26, kin-5, nipi-4, sli-1, spe-8, ubq-1, ubq-2

These steps make up the pathway: PTK6 Regulates RTKs and Their Effectors AKT1 and DOK1
Reactome R-CEL-8849469; GO: positive regulation of epidermal growth factor receptor signaling pathway (GO:0045742)

Part of: Signaling by PTK6

References, PMID: 15539407, 20606012, 23814047, 20554524, 24523872, 11114724, 23352614, 22231447